Phosphate and sulfur in Bacillus niacini NBRC 15566
Subsystem of EMBL GEMs Bacillus niacini NBRC 15566, a genome-scale metabolic model of Bacillus niacini NBRC 15566. It holds 4 reactions and 2 genes.
The model file names no subsystems; reactions are grouped by the subsystem or pathway that their identifiers have in BiGG, VMH, KEGG or MetaCyc, so a group may be only a fragment of its pathway.

- O2 + Butanesulfonate + Flavin mononucleotide reduced => Butanal + FMN + H+ + H2O + Sulfite in the cytosol. FMN dependent monooxygenase  butanesulfonate, no gene assigned.
- 4 H+ + 3 NADPH + Sulfite => 3 H2O + Hydrogen sulfide + 3 NADP+ in the cytosol. Sulfite reductase  NADPH2 (EC 1.8.1.2), encoded by WP_063252421.1 or WP_063252423.1.
- O2 + Flavin mononucleotide reduced + Hexanesulfonate => FMN + H+ + H2O + Sulfite + Hexanal in the cytosol. FMN dependent monooxygenase  hexanesulfonate, no gene assigned.
- O2 + Taurine + Flavin mononucleotide reduced => FMN + H+ + H2O + Sulfite + Aminoacetaldehyde in the cytosol. FMN dependent monooxygenase  taurine, no gene assigned.